Organism: Trochodendron aralioides
Source: MapMan bin assignment (PLAZA 5.0)

Endoribonuclease (5):
TAR626G0182 TAR629G1803 TAR371G0659 TAR636G2661 TAR383G0500

Protein-only (6):
TAR376G0830, TAR383G0106, TAR623G0769, TAR376G1125, TAR623G0410, TAR383G0946

RNase P complex (22):
TAR633G0956, TAR629G2570, TAR362G0624, TAR381G0897, TAR268G0002, TAR362G0055, TAR636G2100, TAR375G0626, TAR629G0826, TAR383G0718, TAR375G1065, TAR623G0344, TAR362G0154, TAR369G0870, TAR633G1738, TAR633G1288, TAR636G3634, TAR628G1645, TAR629G0354, TAR376G0124, TAR381G0693, TAR376G0703

MapMan bin: RNA processing > ribonuclease activities
Identifier: 16.6
Parent bin: RNA processing
Child terms with annotated genes: RNA processing > ribonuclease activities > endoribonuclease (RNase Z) (5); RNA processing > ribonuclease activities > protein-only ribonuclease (RNase P) (6); RNA processing > ribonuclease activities > RNA-dependent RNase P complex (22)
